Clusters of the STRING functional association network
Organism: Sus scrofa

Mixed, incl. Cul3-RING ubiquitin ligase complex, and Protein-L-isoaspartate(D-aspartate) O-methyltransferase (PCMT): KCTD17, KLHL42, KLHL25, RNF152, KLHL9, KLHL8, KLHL22, ENC1, RNF167, KLHL18, KLHL11, KCTD2, CUL3, FBXL2, KLHL13, RHOBTB1, A0A287ARG2_PIG, PCMTD1, A0A287B6X8_PIG, LZTR1, KEAP1, ZBTB6, KLHL21, DCUN1D4, BTBD7
Cul3-RING ubiquitin ligase complex, and Regulation of branching involved in salivary gland morphogenesis: KCTD17, KLHL42, KLHL25, KLHL9, ENC1, KLHL18, KLHL11, KCTD2, CUL3, KLHL13, RHOBTB1, LZTR1, KEAP1, ZBTB6, DCUN1D4, BTBD7
Cul3-RING ubiquitin ligase complex, and Positive regulation of protein neddylation: KCTD17, KLHL42, KLHL9, ENC1, KLHL11, CUL3, KLHL13, RHOBTB1, LZTR1, KEAP1, DCUN1D4
Mixed, incl. Thioether bond, and POZ domain binding: KLHL9, CUL3, KLHL13, RHOBTB1, KEAP1
Regulation of branching involved in salivary gland morphogenesis, and Cul3-RING ubiquitin ligase complex: KLHL25, KLHL18, KCTD2, ZBTB6, BTBD7
Mixed, incl. UBC13-UEV1A complex, and ZNRF4 /RNF13/RNF167, PA domain: RNF152, KLHL22, RNF167, A0A287ARG2_PIG, A0A287B6X8_PIG
Mixed, incl. ERAD pathway, and Domain present in ubiquitin-regulatory proteins: FAM8A1, RNF5, UBXN10, VCPIP1, SEL1L2, NSFL1C, AUP1, SPATA5, KCTD10, TMEM43, LNP1, RBM27, ENDOD1, RNF26, UBXN8, MARCHF4, ERFE, CGRRF1, C6orf120, TNFAIP1, TMUB1, UBXN7, RNF139, DERL2, FAF2, DERL1, SYVN1, VCP, TMEM33, UFD1, SEL1L, OS9, AMFR, HM13, YOD1, DSPP, UBXN2B, UBXN6, RNFT1, DERL3, NPLOC4, ASPSCR1, TMED1, A0A287BG42_PIG, ZC3H10, RNF13, CLUH, ERLIN2, UBXN4, UBXN2A, UBE4A, UBXN1, UBAC2, NCKAP5L, PLAA, ERLEC1, FAF1, HERPUD2
ERAD pathway, and Domain present in ubiquitin-regulatory proteins: FAM8A1, RNF5, UBXN10, VCPIP1, SEL1L2, NSFL1C, AUP1, SPATA5, KCTD10, TMEM43, LNP1, ENDOD1, RNF26, UBXN8, MARCHF4, ERFE, CGRRF1, C6orf120, TNFAIP1, TMUB1, UBXN7, RNF139, DERL2, FAF2, DERL1, SYVN1, VCP, TMEM33, UFD1, SEL1L, OS9, AMFR, HM13, YOD1, DSPP, UBXN2B, UBXN6, RNFT1, DERL3, NPLOC4, ASPSCR1, TMED1, A0A287BG42_PIG, RNF13, ERLIN2, UBXN4, UBXN2A, UBE4A, UBXN1, PLAA, ERLEC1, FAF1, HERPUD2
Mixed, incl. UBX domain, and Endoplasmic reticulum to cytosol transport: RNF5, UBXN10, VCPIP1, SEL1L2, NSFL1C, AUP1, SPATA5, KCTD10, LNP1, UBXN8, TNFAIP1, UBXN7, RNF139, DERL2, FAF2, DERL1, SYVN1, VCP, UFD1, SEL1L, OS9, AMFR, HM13, YOD1, DSPP, UBXN2B, UBXN6, DERL3, NPLOC4, ASPSCR1, A0A287BG42_PIG, ERLIN2, UBXN4, UBXN2A, UBE4A, UBXN1, PLAA, ERLEC1, FAF1
UBX domain, and VCP-NPL4-UFD1 AAA ATPase complex: UBXN10, VCPIP1, NSFL1C, SPATA5, KCTD10, UBXN8, TNFAIP1, UBXN7, FAF2, VCP, UFD1, YOD1, UBXN2B, UBXN6, NPLOC4, ASPSCR1, UBXN4, UBXN2A, UBE4A, UBXN1, PLAA, FAF1
UBX domain, and VCP-NPL4-UFD1 AAA ATPase complex: UBXN10, VCPIP1, NSFL1C, UBXN8, UBXN7, FAF2, VCP, UFD1, UBXN2B, UBXN6, NPLOC4, ASPSCR1, UBXN4, UBXN2A
UBX domain: UBXN10, NSFL1C, UBXN8, UBXN6, UBXN4, UBXN2A
VCP-NPL4-UFD1 AAA ATPase complex: UBXN7, FAF2, VCP, UFD1, NPLOC4
Mixed, incl. Ribosomal protein L4/L1 family, and rRNA-binding: RPL30, RPL29, RPL6, RPL4, RPL5
Hrd1p ubiquitin ligase ERAD-L complex, and Derlin-1 retrotranslocation complex: RNF5, SEL1L2, AUP1, RNF139, DERL2, DERL1, SYVN1, SEL1L, OS9, AMFR, HM13, DSPP, DERL3, ERLIN2, ERLEC1
Hrd1p ubiquitin ligase ERAD-L complex, and Protein OS-9-like: RNF5, DERL2, DERL1, SYVN1, SEL1L, OS9, AMFR, DERL3, ERLIN2, ERLEC1
Hrd1p ubiquitin ligase ERAD-L complex: DERL2, SYVN1, SEL1L, OS9, DERL3
Mostly uncharacterized, incl. Transmembrane and ubiquitin-like domain-containing protein 1/2, and Positive regulation of IRE1-mediated unfolded protein response: FAM8A1, TMEM43, ENDOD1, RNF26, CGRRF1, C6orf120, TMUB1, TMEM33, RNFT1, TMED1, RNF13, HERPUD2
Mixed, incl. Transmembrane and ubiquitin-like domain-containing protein 1/2, and ZNRF4 /RNF13/RNF167, PA domain: FAM8A1, CGRRF1, C6orf120, TMUB1, RNFT1, RNF13, HERPUD2
Mixed, incl. Positive regulation of IRE1-mediated unfolded protein response, and DNA/RNA non-specific endonuclease: TMEM43, ENDOD1, RNF26, TMEM33, TMED1
Mixed, incl. PWI domain, and Nck-associated protein 5, Peripheral clock protein: RBM27, ZC3H10, CLUH, UBAC2, NCKAP5L
Mixed, incl. PPR repeat, and Response to iron ion starvation: EIF2AK1, PTCD1, DELE1, FAM199X, FIGN, EIF2A
Mixed, incl. Sperm-specific antigen 2 C-terminus, and Preribosome binding: ADGB, TEX9, SPATA5L1, STRBP, MPZL2, ACSM4, MOSPD2, ITPRID2, GPN3, SERINC2
Mixed, incl. Amino Acid conjugation, and Myelin P0 protein-related: ADGB, MPZL2, ACSM4, GPN3, SERINC2
Mixed, incl. Sperm-specific antigen 2 C-terminus, and Preribosome binding: TEX9, SPATA5L1, STRBP, MOSPD2, ITPRID2
Mostly uncharacterized, incl. PWI domain, and Cullin family: DMBX1, RBM26, PRRT3, KBTBD4, TIAL1, EFCAB14, ZC3H6, ZZEF1, CACUL1, MBLAC1, SIK3
Mixed, incl. PWI domain, and Histone reader activity: RBM26, PRRT3, KBTBD4, ZC3H6, ZZEF1, MBLAC1
Mixed, incl. Cullin family, and TIAR, RNA recognition motif 3: DMBX1, TIAL1, EFCAB14, CACUL1, SIK3
Mostly uncharacterized, incl. Dpy-30 motif, and Reversible hydration of carbon dioxide: VEZT, BSPH1, CBWD1, KIAA1324, MEMO1, TM4SF18, CA5B, TMSB15B, RASGEF1C, MACO1, PODN, I3LKY7_PIG, S100PBP, TPD52L3, NME5, FNDC8, DYDC2, BMX, C17orf67, ANP32E, SLPI, HMGN5, LOC110257570, JPT1, FAM72A, FAM13B, CYB561D2, FAM89A, HMGB3, A0A287BJW3_PIG, HNRNPAB, ZBTB34, RUFY1, CA5A, CDNF, GRAMD4, RAB4A
Mixed, incl. Dpy-30 motif, and Reversible hydration of carbon dioxide: BSPH1, KIAA1324, MEMO1, CA5B, RASGEF1C, MACO1, PODN, TPD52L3, NME5, FNDC8, DYDC2, BMX, C17orf67, FAM13B, HNRNPAB, RUFY1, CA5A, GRAMD4, RAB4A
Mixed, incl. Dpy-30 motif, and Reversible hydration of carbon dioxide: BSPH1, KIAA1324, CA5B, RASGEF1C, NME5, DYDC2, BMX, C17orf67, FAM13B, HNRNPAB, RUFY1, CA5A, GRAMD4, RAB4A
Dpy-30 motif, and Protein FAM13: RASGEF1C, NME5, DYDC2, FAM13B, HNRNPAB
Mixed, incl. EIG121-like, and Fibronectin type II domain: BSPH1, KIAA1324, CA5B, C17orf67, CA5A, GRAMD4
Mixed, incl. acetyl-CoA C-myristoyltransferase activity, and Neuronal signal transduction: MEMO1, MACO1, PODN, TPD52L3, FNDC8
Mostly uncharacterized, incl. DNA binding, bending, and ARMET-like: VEZT, CBWD1, TM4SF18, TMSB15B, I3LKY7_PIG, S100PBP, ANP32E, SLPI, HMGN5, LOC110257570, JPT1, FAM72A, CYB561D2, FAM89A, HMGB3, A0A287BJW3_PIG, ZBTB34, CDNF
Mixed, incl. DNA binding, bending, and ARMET-like: VEZT, CBWD1, TM4SF18, TMSB15B, ANP32E, HMGN5, JPT1, FAM72A, HMGB3, A0A287BJW3_PIG, ZBTB34, CDNF
Mixed, incl. ARMET-like, and Acidic leucine-rich nuclear phosphoprotein 32: VEZT, CBWD1, ANP32E, HMGN5, JPT1, FAM72A, CDNF
Mixed, incl. Rho guanine nucleotide exchange factor 10/17, and Ascorbate homeostasis: I3LKY7_PIG, S100PBP, SLPI, CYB561D2, FAM89A
Mixed, incl. RPAP3/R2TP/prefoldin-like complex, and Box C/D snoRNP assembly: TENT5A, FKBP1A, SCAND1, WDR92, ZNHIT2, PIH1D2, TRIP6, ZNHIT3, URI1, UXT, ZNHIT6, NIPSNAP2, RPAP3, JAKMIP2, SLC7A6OS, TSSC4, NUFIP1, PIH1D1, ASDURF, TTI2, MYCT1, ZNF322, AAR2, BCCIP, CXXC5, PDRG1
Mixed, incl. RPAP3/R2TP/prefoldin-like complex, and TTT complex: FKBP1A, WDR92, ZNHIT2, PIH1D2, URI1, UXT, RPAP3, SLC7A6OS, TSSC4, PIH1D1, ASDURF, TTI2, AAR2, PDRG1
